Organism: Rattus norvegicus (translated from human by orthology)

Regulation collected from pathway and interaction resources:
- Klf2 (Krueppel-like factor 2) represses transcription of [this gene product] [GEREDB, TRRUST, DoRothEA confidence D; PMID 20424164]
- Nr4a2 induces transcription of [this gene product] [ExTRI, NTNU.Curated; PMID 19861119]

Target: Fabp5
Identifier: P55053
Protein name: Fatty acid-binding protein 5